# Solute transport > carrier-mediated transport > APC superfamily > SulP family > sulfate transporter (SULTR)

Organism: Lotus japonicus
Source: MapMan bin assignment (PLAZA 5.0)

Genes assigned to this bin (14):
Lj1g0003201 Lj1g0004432 Lj1g0004836 Lj1g0007557 Lj1g0022502 Lj1g0022836 Lj2g0021139 Lj3g0008474 Lj3g0009063 Lj4g0019513 Lj4g0027861 Lj5g0016802 Lj6g0007034 Lj6g0020621

Identifier: 24.2.3.1.1
Parent bin: Solute transport > carrier-mediated transport > APC superfamily > SulP family
